Aflatoxin activation and detoxification

Organism: Danio rerio
Source: Reactome R-DRE-5423646; GO: aflatoxin metabolic process (GO:0046222)

Inferred computationally, by protein orthology, from the curated human pathway; names of forms and residue numbers follow that pathway's proteins.

Part of: Biological oxidations

Evidence (PubMed): 19514968, 23599745, 12435844, 9675258

Steps, following the curated links (steps without a link are placed after those that make their inputs):

1. CYP1A2, 3A4 oxidise AFB1 to AFNBO
Equation: NADPH + AFB1 + H+ + O2 -> NADP+ + AFNBO + H2O
Location: cytosol
Catalyst: CYP1A2,3A4 [endoplasmic reticulum membrane], monooxygenase activity
Where:
  AFB1 = aflatoxin B1
  AFNBO = aflatoxin B1 endo-8,9-oxide
  CYP1A2,3A4 = any of Homologues of CYP3A4, CYP1A2
  Homologues of CYP3A4 = any of A0A8M6Z4Z2(2-503), CYP3A4 (cyp3c4), CYP3A4 (cyp3a65), CYP3A4 (cyp3c1)
Evidence (PubMed): 7766804, 1504254
Leads to: step 3

2. CYP1A2,3A4,3A5,2A13 oxidise AFB1 to AFXBO
Equation: NADPH + AFB1 + H+ + O2 -> NADP+ + AFXBO + H2O
Location: cytosol
Catalyst: CYP1A2,3A4,3A5,2A13 [endoplasmic reticulum membrane], monooxygenase activity
Where:
  AFXBO = aflatoxin B1 exo-8,9-epoxide
  CYP1A2,3A4,3A5,2A13 = any of Homologues of CYP3A4, CYP1A2, CYP2A6 (cyp2y3), Homologues of CYP3A5
  Homologues of CYP3A5 = any of A0A8M6Z4Z2(1-502), CYP3A5 (cyp3c4), CYP3A5 (cyp3a65), CYP3A5 (cyp3c1)
Evidence (PubMed): 8975785, 16385575
Leads to: step 3
Leads on, in another pathway, to: MGST trimers conjugate GSH with luminal substrates (in Glutathione conjugation)

3. MGST trimers transfer GS from GSH to AFXBO and AFNBO
Equation: GSH + AFXBO,AFNBO -> AFXBO-SG,AFNBO-SG
Location: cytosol
Catalyst: MGST trimers [endoplasmic reticulum membrane], glutathione transferase activity (EC 2.5.1.18)
Where:
  GSH = glutathionate(1-)
  AFXBO,AFNBO = any of AFNBO, AFXBO
  AFXBO-SG,AFNBO-SG = any of AFNBO-SG, AFXBO-SG
  AFNBO-SG = Aflatoxin B1 endo glutathione conjugate
  AFXBO-SG = Aflatoxin B1 exo glutathione conjugate
  MGST trimers = any of MGST1 trimer, MGST2 trimer, MGST3 trimer
  MGST1 trimer = complex of 3 mgst1.2(1-155)
  MGST2 trimer = complex of 3 MGST2
  MGST3 trimer = complex of 3 mgst3a
Evidence (PubMed): 3372534, 8812420, 11904223, 9278457, 8703034

4. GGTs hydrolyse glutamate from AFXBO-SG, AFNBO-SG
Equation: AFXBO-SG,AFNBO-SG + H2O -> AFXBO-CG,AFNBO-CG + L-Glu
Location: extracellular region
Catalyst: GGT dimers [plasma membrane], glutathione gamma-glutamate hydrolase (EC 3.4.19.13)
Where:
  AFXBO-CG,AFNBO-CG = any of AFNBO-CG, AFXBO-CG
  AFNBO-CG = Aflatoxin B1 endo-cysteinylglycine conjugate
  AFXBO-CG = Aflatoxin B1 exo-cysteinylglycine conjugate
  L-Glu = L-glutamate(1-)
  GGT dimers = any of GGT1 dimer, GGT5 dimer, GGT3P dimer
  GGT1 dimer = complex of Homologues of GGT1(381-569), Homologues of GGT1(1-380)
  Homologues of GGT1(381-569) = any of GGT1(381-569) homologue F8W3T7, GGT1(381-569) homologue F8W5P0
  Homologues of GGT1(1-380) = any of GGT1(1-380) homologue F8W3T7, GGT1(1-380) homologue F8W5P0
  GGT5 dimer = complex of GGT5(388-586) (ggt5a), GGT5(1-387) (ggt5a)
  GGT3P dimer = complex of Homologues of GGT3P(381-568), Homologues of GGT1(1-380)
  Homologues of GGT3P(381-568) = any of GGT3P(381-568) homologue F8W3T7, GGT3P(381-568) homologue F8W5P0
Evidence (PubMed): 2573352, 19463, 18357469
Leads to: step 5

5. DPEPs hydrolyse glycine from AFXBO-CG, AFNBO-CG
Equation: AFXBO-CG,AFNBO-CG -> AFXBO-C,AFNBO-C + Gly
Location: extracellular region
Catalyst: DPEP1,2 dimers [plasma membrane], dipeptidase activity (EC 3.4.13.21, 3.4.13.19, 3.4.13.18)
Where:
  AFXBO-C,AFNBO-C = any of AFNBO-C, AFXBO-C
  AFNBO-C = Aflatoxin B1 endo-cysteinyl-conjugate
  AFXBO-C = Aflatoxin B1 exo-cysteinyl-conjugate
  Gly = glycine zwitterion
  DPEP1,2 dimers = any of DPEP1 dimer, DPEP2 dimer
  DPEP1 dimer = complex of Zn2+, 2 DPEP1
  DPEP2 dimer = complex of Zn2+, 2 DPEP2
Evidence (PubMed): 12144777, 8439558, 32325220, 7764673

6. CYP1A2 hydroxylates AFB1 to AFM1
Equation: NADPH + AFB1 + H+ + O2 -> NADP+ + AFM1 + H2O
Location: cytosol
Catalyst: CYP1A2 [endoplasmic reticulum membrane], monooxygenase activity
Where:
  AFM1 = aflatoxin M1
Evidence (PubMed): 7766804
Leads to: step 7

7. CYP2A13 oxidises AFM1 to AFM1E
Equation: NADPH + H+ + O2 + AFM1 -> AFM1E + NADP+ + H2O
Location: cytosol
Catalyst: CYP2A6 (cyp2y3) [endoplasmic reticulum membrane], monooxygenase activity
Where:
  AFM1E = aflatoxin M1 8,9-epoxide
Evidence (PubMed): 16385575

8. CYP3A4,5 hydroxylates AFB1 to AFQ1
Equation: NADPH + AFB1 + H+ + O2 -> NADP+ + AFQ1 + H2O
Location: cytosol
Catalyst: CYP3A4,5 [endoplasmic reticulum membrane], monooxygenase activity
Where:
  AFQ1 = aflatoxin Q1
  CYP3A4,5 = any of Homologues of CYP3A4, Homologues of CYP3A5
Evidence (PubMed): 1643250, 3931076, 8975785

9. AKR dimers reduce AFBDHO to AFBDOH
Equation: AFBDHO + NADPH + H+ -> AFBDOH + NADP+
Location: cytosol
Catalyst: AKR dimers, alcohol dehydrogenase (NADP+) activity (EC 1.1.1.2)
Where:
  AFBDHO = aflatoxin B1 dialdehyde
  AFBDOH = aflatoxin B1 triol
  AKR dimers = any of AKR7A2 dimer, AKR7A3 dimer
  AKR7A2 dimer = complex of 2 akr7a3
  AKR7A3 dimer = complex of 2 AKR7A3
Evidence (PubMed): 16970545, 9576847, 18416522, 12727802, 11409944

10. ACY3:Zn2+ dimer hydrolyses mercapturic acids
Equation: AFXBO-NAC,AFNBO-NAC + H2O -> acetate + AFXBO-C,AFNBO-C
Location: cytosol
Catalyst: ACY3:Zn2+ dimer, aminoacylase activity (EC 3.5.1.14)
Where:
  AFXBO-NAC,AFNBO-NAC = any of AFNBO-NAC, AFXBO-NAC
  AFNBO-NAC = Aflatoxin B1 endo-N-acetylcysteine conjugate
  AFXBO-NAC = Aflatoxin B1 exo-N-acetylcysteine conjugate
  ACY3:Zn2+ dimer = complex of 2 Zn2+, 2 ACY3 (acy3.1)
Evidence (PubMed): 12933810

Members (16): A0A8M6Z4Z2, F8W3T7, F8W5P0, acy3.1, akr7a3, cyp1a, cyp2y3, cyp3a65, cyp3c1, cyp3c4, dpep1, dpep2, ggt5a, mgst1.2, mgst2, mgst3a